Carbohydrate-active enzymes of one genome, by CAZy family (locus or protein name [GenBank protein]).
Glycoside Hydrolases (GH) in 118 proteins; GlycosylTransferases (GT) in 61 proteins; Polysaccharide Lyases (PL) in 11 proteins; Carbohydrate Esterases (CE) in 13 proteins; Auxiliary Activitys (AA) in 5 proteins; Carbohydrate-Binding Modules (CBM) in 59 proteins

GH1 (6): SCMC78_04990 [BFP50692.1]; SCMC78_12020 [BFP51395.1]; SCMC78_22510 [BFP52444.1]; SCMC78_17640 [BFP51957.1]; SCMC78_48890 [BFP55082.1]; SCMC78_30910 [BFP53284.1]
GH2 (2): SCMC78_70420 [BFP57235.1]; SCMC78_13110 [BFP51504.1]
GH2+CBM42 (1): SCMC78_70440 [BFP57237.1]
GH3 (4): SCMC78_21050 [BFP52298.1]; SCMC78_14250 [BFP51618.1]; SCMC78_49640 [BFP55157.1]; SCMC78_29400 [BFP53133.1]
GH4 (2): SCMC78_50540 [BFP55247.1]; SCMC78_07580 (fragment) [BFP50951.1]
GH5 (2): SCMC78_11100 [BFP51303.1]; SCMC78_20530 [BFP52246.1]
GH5+CBM23 (1): SCMC78_13090 [BFP51502.1]
GH6 (5): SCMC78_64490 [BFP56642.1]; SCMC78_19300 [BFP52123.1]; SCMC78_48510 [BFP55044.1]; SCMC78_22700 [BFP52463.1]; SCMC78_73440 [BFP57537.1]
GH10+CBM13 (1): SCMC78_14330 [BFP51626.1]
GH13 (6): SCMC78_22260 [BFP52419.1]; SCMC78_55210 [BFP55714.1]; SCMC78_11930 (TreY) [BFP51386.1]; SCMC78_19010 [BFP52094.1]; SCMC78_19020 (TreS) [BFP52095.1]; SCMC78_72970 [BFP57490.1]
GH13+CBM20 (1): SCMC78_55230 [BFP55716.1]
GH13+CBM41+CBM41+CBM48+GH13 (1): SCMC78_55240 (PulA) [BFP55717.1]
GH15 (2): SCMC78_59360 [BFP56129.1]; SCMC78_59950 [BFP56188.1]
GH16 (3): SCMC78_49220 (fragment) [BFP55115.1]; SCMC78_54500 (BglS) [BFP55643.1]; SCMC78_69360 [BFP57129.1]
GH18 (4): SCMC78_22850 [BFP52478.1]; SCMC78_05810 [BFP50774.1]; SCMC78_64770 [BFP56670.1]; SCMC78_71590 [BFP57352.1]
GH18+CBM5 (1): SCMC78_64540 [BFP56647.1]
GH20 (4): SCMC78_05830 [BFP50776.1]; SCMC78_25110 [BFP52704.1]; SCMC78_47460 [BFP54939.1]; SCMC78_10620 [BFP51255.1]
GH23 (1): SCMC78_38940 (TgdA) [BFP54087.1]
GH25 (2): SCMC78_72030 [BFP57396.1]; SCMC78_49940 [BFP55187.1]
GH26 (1): SCMC78_13060 [BFP51499.1]
GH29 (1): SCMC78_12010 (fragment) [BFP51394.1]
GH30+CBM13 (1): SCMC78_73240 [BFP57517.1]
GH31 (1): SCMC78_65100 [BFP56703.1]
GH31+CBM51 (1): SCMC78_61390 [BFP56332.1]
GH33 (1): SCMC78_68450 [BFP57038.1]
GH35 (1): SCMC78_57660 [BFP55959.1]
GH38 (1): SCMC78_11350 [BFP51328.1]
GH43 (2): SCMC78_42580 [BFP54451.1]; SCMC78_01960 [BFP50389.1]
GH43+CBM91 (1): SCMC78_42870 [BFP54480.1]
GH46 (1): SCMC78_10480 (CsnA) [BFP51241.1]
GH55 (1): SCMC78_22250 [BFP52418.1]
GH64 (2): SCMC78_06900 [BFP50883.1]; SCMC78_17290 [BFP51922.1]
GH65+CBM32 (1): SCMC78_22880 [BFP52481.1]
GH75 (1): SCMC78_09690 [BFP51162.1]
GH76 (1): SCMC78_49920 [BFP55185.1]
GH77 (2): SCMC78_10810 (MalQ) [BFP51274.1]; SCMC78_50630 [BFP55256.1]
GH81 (1): SCMC78_30870 [BFP53280.1]
GH84+CBM32 (1): SCMC78_50610 [BFP55254.1]
GH92 (1): SCMC78_49090 [BFP55102.1]
GH101+CBM51 (1): SCMC78_17280 [BFP51921.1]
GH109 (1): SCMC78_67060 [BFP56899.1]
GH114 (1): SCMC78_73020 [BFP57495.1]
GH154 (1): SCMC78_06060 [BFP50799.1]
GH158+CBM32 (1): SCMC78_05070 [BFP50700.1]
GH171 (1): SCMC78_60990 [BFP56292.1]
GH178 (1): SCMC78_54150 [BFP55608.1]
GH183 (1): SCMC78_17390 [BFP51932.1]
GH184 (3): SCMC78_62930 [BFP56486.1]; SCMC78_22100 [BFP52403.1]; SCMC78_17300 [BFP51923.1]
GH193 (1): SCMC78_22520 [BFP52445.1]
GHnc (8): SCMC78_03170 [BFP50510.1]; SCMC78_57950 [BFP55988.1]; SCMC78_72520 [BFP57445.1]; SCMC78_44830 [BFP54676.1]; SCMC78_11180 [BFP51311.1]; SCMC78_59650 [BFP56158.1]; SCMC78_07250 [BFP50918.1]; SCMC78_23470 [BFP52540.1]
GHnc+CBM50 (3): SCMC78_04900 [BFP50683.1]; SCMC78_45740 (RpfA) [BFP54767.1]; SCMC78_45730 (RpfC) [BFP54766.1]
GT1 (2): SCMC78_11850 (MgT) [BFP51378.1]; SCMC78_30180 [BFP53211.1]
GT2 (16): SCMC78_22760 [BFP52469.1]; SCMC78_51380 [BFP55331.1]; SCMC78_19340 [BFP52127.1]; SCMC78_13420 [BFP51535.1]; SCMC78_64830 [BFP56676.1]; SCMC78_47010 [BFP54894.1]; SCMC78_34920 [BFP53685.1]; SCMC78_48530 [BFP55046.1]; SCMC78_47080 [BFP54901.1]; SCMC78_70070 [BFP57200.1]; SCMC78_51270 [BFP55320.1]; SCMC78_46510 [BFP54844.1]; SCMC78_47050 [BFP54898.1]; SCMC78_71330 [BFP57326.1]; SCMC78_24950 [BFP52688.1]; SCMC78_25010 [BFP52694.1]
GT4 (15): SCMC78_21690 [BFP52362.1]; SCMC78_13490 [BFP51542.1]; SCMC78_47070 [BFP54900.1]; SCMC78_59910 [BFP56184.1]; SCMC78_51310 [BFP55324.1]; SCMC78_54130 [BFP55606.1]; SCMC78_56270 [BFP55820.1]; SCMC78_03100 [BFP50503.1]; SCMC78_13430 [BFP51536.1]; SCMC78_60230 [BFP56216.1]; SCMC78_63830 [BFP56576.1]; SCMC78_69120 [BFP57105.1]; SCMC78_11020 (Glga_3) [BFP51295.1]; SCMC78_03050 [BFP50498.1]; SCMC78_39890 (MshA) [BFP54182.1]
GT5 (2): SCMC78_10990 (Glga_1) [BFP51292.1]; SCMC78_11000 (Glga_2) [BFP51293.1]
GT20 (2): SCMC78_23040 [BFP52497.1]; SCMC78_31230 [BFP53316.1]
GT28 (2): SCMC78_56780 (Murg_2) (fragment) [BFP55871.1]; SCMC78_09520 (Murg_1) [BFP51145.1]
GT35 (1): SCMC78_18990 [BFP52092.1]
GT39 (2): SCMC78_44520 (fragment) [BFP54645.1]; SCMC78_44740 [BFP54667.1]
GT51 (4): SCMC78_23370 [BFP52530.1]; SCMC78_31720 [BFP53365.1]; SCMC78_48060 [BFP54999.1]; SCMC78_36130 [BFP53806.1]
GT81 (1): SCMC78_31220 [BFP53315.1]
GT87 (1): SCMC78_53880 [BFP55581.1]
GT119 (4): SCMC78_51190 (RodA) [BFP55312.1]; SCMC78_56770 (FtsW) [BFP55870.1]; SCMC78_36850 [BFP53878.1]; SCMC78_20120 [BFP52205.1]
GT121 (1): SCMC78_03070 [BFP50500.1]
GTnc (7): SCMC78_06700 [BFP50863.1]; SCMC78_46630 [BFP54856.1]; SCMC78_23060 [BFP52499.1]; SCMC78_51300 [BFP55323.1]; SCMC78_54530 [BFP55646.1]; SCMC78_47060 [BFP54899.1]; SCMC78_03690 [BFP50562.1]
PL1 (2): SCMC78_42900 [BFP54483.1]; SCMC78_42920 [BFP54485.1]
PL8 (2): SCMC78_01300 [BFP50323.1]; SCMC78_72220 [BFP57415.1]
PL14 (1): SCMC78_05840 [BFP50777.1]
PL17 (1): SCMC78_72270 [BFP57420.1]
PL31 (1): SCMC78_58010 [BFP55994.1]
PL41 (1): SCMC78_72240 [BFP57417.1]
PL42 (1): SCMC78_66900 [BFP56883.1]
PLnc (2): SCMC78_72260 (fragment) [BFP57419.1]; SCMC78_39910 [BFP54184.1]
CE1 (1): SCMC78_09100 [BFP51103.1]
CE4 (3): SCMC78_04420 [BFP50635.1]; SCMC78_33650 [BFP53558.1]; SCMC78_20320 [BFP52225.1]
CE4+GT2 (1): SCMC78_47250 [BFP54918.1]
CE7 (2): SCMC78_68440 [BFP57037.1]; SCMC78_72210 (AxeA) [BFP57414.1]
CE8 (1): SCMC78_42910 [BFP54484.1]
CE9 (1): SCMC78_40730 (NagA) [BFP54266.1]
CE12 (1): SCMC78_42890 [BFP54482.1]
CE14 (3): SCMC78_02130 [BFP50406.1]; SCMC78_22290 (MshB) [BFP52422.1]; SCMC78_24140 (McA) [BFP52607.1]
AA10 (4): SCMC78_72680 [BFP57461.1]; SCMC78_48920 [BFP55085.1]; SCMC78_60570 (CbcC) [BFP56250.1]; SCMC78_48560 [BFP55049.1]
AA10+CBM2 (1): SCMC78_14320 [BFP51625.1]
CBM2+GH18 (2): SCMC78_19690 [BFP52162.1]; SCMC78_48830 [BFP55076.1]
CBM3+GHnc (1): SCMC78_10640 [BFP51257.1]
CBM4+GH9+CBM2 (1): SCMC78_14310 [BFP51624.1]
CBM5+GH19 (2): SCMC78_32870 [BFP53480.1]; SCMC78_32880 [BFP53481.1]
CBM6 (3): SCMC78_53030 [BFP55496.1]; SCMC78_06240 [BFP50817.1]; SCMC78_08310 [BFP51024.1]
CBM6+GH99 (1): SCMC78_53040 [BFP55497.1]
CBM11+GH3 (1): SCMC78_17630 [BFP51956.1]
CBM12 (2): SCMC78_40790 [BFP54272.1]; SCMC78_40780 [BFP54271.1]
CBM13 (4): SCMC78_08450 [BFP51038.1]; SCMC78_23330 [BFP52526.1]; SCMC78_67320 [BFP56925.1]; SCMC78_08060 [BFP50999.1]
CBM13+GH18 (1): SCMC78_69370 [BFP57130.1]
CBM13+GH55 (1): SCMC78_09570 [BFP51150.1]
CBM16+GH18 (2): SCMC78_23800 [BFP52573.1]; SCMC78_16240 [BFP51817.1]
CBM32+CBM32 (1): SCMC78_02000 [BFP50393.1]
CBM32+CBM32+CBM32+GH87 (1): SCMC78_70690 [BFP57262.1]
CBM32+CBM32+GH16 (1): SCMC78_71500 [BFP57343.1]
CBM32+GH55 (1): SCMC78_71490 [BFP57342.1]
CBM32+GH87 (1): SCMC78_02570 [BFP50450.1]
CBM32+GH92+CBM32 (1): SCMC78_12930 [BFP51486.1]
CBM35 (3): SCMC78_04020 [BFP50595.1]; SCMC78_73550 [BFP57548.1]; SCMC78_40700 [BFP54263.1]
CBM48+GH13 (4): SCMC78_12040 (TreZ) [BFP51397.1]; SCMC78_19040 (GlgB) [BFP52097.1]; SCMC78_18860 (Glgx_2) [BFP52079.1]; SCMC78_11920 (Glgx_1) [BFP51385.1]
CBM50 (3): SCMC78_06560 [BFP50849.1]; SCMC78_18690 [BFP52062.1]; SCMC78_34390 [BFP53632.1]
CBM50+GHnc (1): SCMC78_02620 [BFP50455.1]
CBM67+CBM67+GH78 (1): SCMC78_03430 [BFP50536.1]
CBMnc (1): SCMC78_39330 [BFP54126.1]

The entry described above is Streptomyces sp. CMC78.